A KEGG organism pathway
Organism: Pantherophis guttatus (corn snake) (Eukaryotes > Animals > Reptiles > Squamata)
Projected from a reference pathway through KEGG orthologs, so not all of it need apply to this organism.

Reaction sequence 1 (genes listed for only part of it):
(1) [Protein]-L-serine + UDP-N-acetyl-D-galactosamine => Tn antigen. UDP-N-acetyl-D-galactosamine + [Protein]-L-serine <=> UDP + Tn antigen (R05907, EC 2.4.1.41). Catalysed by polypeptide N-acetylgalactosaminyltransferase: GALNT7 (117654594), GALNTL6 (117654598), GALNT11 (117654791), GALNT10 (117654908), GALNT12 (117662434), GALNT6 (117662700), GALNT1 (117664902), GALNT18 (117665336), GALNT16 (117665582), GALNT17 (117667458), GALNT13 (117670235), GALNT5 (117670355), GALNT3 (117671038), GALNT14 (117671782), GALNT2 (117672012), GALNT4 (117673244), GALNT8 (117675219), GALNT9 (117676390).
(2) Tn antigen => Thomsen-Friedenreich antigen. UDP-D-galactose + Tn antigen <=> UDP + Thomsen-Friedenreich antigen (R05908, EC 2.4.1.122). Catalysed by glycoprotein-N-acetylgalactosamine 3-beta-galactosyltransferase: C1GALT1 (117655262), 117666500; C1GALT1-specific chaperone 1: C1GALT1C1 (117670607).
(3) Thomsen-Friedenreich antigen => (Gal)1 (GalNAc)1 (GlcNAc)1 (Ser/Thr)1. UDP-N-acetyl-D-glucosamine + Thomsen-Friedenreich antigen <=> UDP + G00025 (R05912, EC 2.4.1.102). Catalysed by beta-1,3-galactosyl-O-glycosyl-glycoprotein beta-1,6-N-acetylglucosaminyltransferase: GCNT1 (117661427); N-acetylglucosaminyltransferase 3, mucin type: GCNT3 (117660979); beta-1,6-N-acetylglucosaminyltransferase 4: GCNT4 (117679305).
(4) From the product of step 1: Tn antigen => (GalNAc)1 (GlcNAc)1 (Ser/Thr)1. Reaction R05909. No gene is listed for this step.
(5) (GalNAc)1 (GlcNAc)1 (Ser/Thr)1 => (GalNAc)1 (GlcNAc)2 (Ser/Thr)1. UDP-N-acetyl-D-glucosamine + G00028 <=> UDP + G00029 (R05915, EC 2.4.1.148). Catalysed by N-acetylglucosaminyltransferase 3, mucin type: GCNT3.
(6) From the product of step 1: Tn antigen => (GalNAc)1 (GlcNAc)1 (Ser/Thr)1. UDP-N-acetyl-D-glucosamine + Tn antigen <=> UDP + G00031 (R05910, EC 2.4.1.102). Catalysed by beta-1,3-galactosyl-O-glycosyl-glycoprotein beta-1,6-N-acetylglucosaminyltransferase: GCNT1.

Further reactions:
  Tn antigen => Sialyl-Tn antigen. CMP-N-acetylneuraminate + Tn antigen <=> CMP + Sialyl-Tn antigen (R05911, EC 2.4.3.3). Catalysed by alpha-N-acetylgalactosaminide alpha-2,6-sialyltransferase (sialyltransferase 7A): ST6GALNAC1 (117660466).
  Thomsen-Friedenreich antigen => Sialyl T antigen. CMP-N-acetylneuraminate + Thomsen-Friedenreich antigen <=> CMP + Sialyl T antigen (R05913, EC 2.4.3.4). Catalysed by beta-galactoside alpha-2,3-sialyltransferase (sialyltransferase 4A): ST3GAL1 (117675817); beta-galactoside alpha-2,3-sialyltransferase (sialyltransferase 4B): ST3GAL2 (117670473).
  Sialyl T antigen => (Gal)1 (GalNAc)1 (Neu5Ac)2 (Ser/Thr)1. CMP-N-acetylneuraminate + Sialyl T antigen <=> CMP + G00027 (R05914, EC 2.4.3.3, 2.4.3.7). Catalysed by N-acetylgalactosaminide alpha-2,6-sialyltransferase (sialyltransferase 7C): ST6GALNAC3 (117677108); alpha-N-acetylgalactosaminide alpha-2,6-sialyltransferase (sialyltransferase 7A): ST6GALNAC1; alpha-N-acetylgalactosaminide alpha-2,6-sialyltransferase (sialyltransferase 7B): ST6GALNAC2 (117660468).
  Thomsen-Friedenreich antigen => (Gal)1 (GalNAc)1 (Neu5Ac)1 (Ser/Thr)1. CMP-N-acetylneuraminate + Thomsen-Friedenreich antigen <=> CMP + G10794 (R12704, EC 2.4.3.3). Catalysed by alpha-N-acetylgalactosaminide alpha-2,6-sialyltransferase (sialyltransferase 7A): ST6GALNAC1; alpha-N-acetylgalactosaminide alpha-2,6-sialyltransferase (sialyltransferase 7B): ST6GALNAC2.
  Thomsen-Friedenreich antigen => (Gal)1 (GalNAc)1 (GlcNAc)1 (Ser/Thr)1. UDP-N-acetyl-D-glucosamine + Thomsen-Friedenreich antigen <=> UDP + G13153 (R12705). Catalysed by beta-1,3-N-acetylglucosaminyltransferase 3: B3GNT3 (117670585).
  (GalNAc)1 (GlcNAc)1 (Ser/Thr)1 => (Gal)1 (GalNAc)1 (GlcNAc)1 (Ser/Thr)1. UDP-D-galactose + G00031 <=> UDP + G00032 (R07628, EC 2.4.1.-). Catalysed by beta-1,4-galactosyltransferase 5: B4GALT5 (117663568).

Name of this pathway: Mucin type O-glycan biosynthesis - Pantherophis guttatus (corn snake)
KEGG pathway pgut00512
Class: Metabolism > Glycan biosynthesis and metabolism

O-glycans are a class of glycans that modify serine or threonine residues of proteins. Biosynthesis of O-glycans starts from the transfer of N-acetylgalactosamine (GalNAc) to serine or threonine. The first GalNAc may be extended with sugars including galactose, N-acetylglucosamine, fucose, or sialic acid, but not mannose, glucose, or xylose. Depending on the sugars added, there are four common O-glycan core structures, cores 1 through 4, and an additional four, cores 5 though 8. Mucins are highly O-glycosylated glycoproteins ubiquitous in mucous secretions on cell surfaces and in body fluids. Mucin O-glycans can be branched, and many sugars or groups of sugars are antigenic. Important modifications of mucin O-glycans include O-acetylation of sialic acid and O-sulfation of galactose and N-acetylglucosamine.
